Dimethylallyl diphosphate biosynthesis in Alkalibacillus haloalkaliphilus

Class: Isoprenoid biosynthesis. Proteins placed by automatic annotation (unreviewed entries).

Sub-pathway: dimethylallyl diphosphate from (2E)-4-hydroxy-3-methylbutenyl diphosphate
Step 1 of 1: 4-hydroxy-3-methylbut-2-enyl diphosphate reductase (EC 1.17.7.4). Genes: ispH (AHA02nite_22990, A0A511W8Z5)
  isopentenyl diphosphate + 2 oxidized [2Fe-2S]-[ferredoxin] + H2O = (2E)-4-hydroxy-3-methylbut-2-enyl diphosphate + 2 reduced [2Fe-2S]-[ferredoxin] + 2 H(+) [RHEA:24488]
  dimethylallyl diphosphate + 2 oxidized [2Fe-2S]-[ferredoxin] + H2O = (2E)-4-hydroxy-3-methylbut-2-enyl diphosphate + 2 reduced [2Fe-2S]-[ferredoxin] + 2 H(+) [RHEA:24825]
